ADP-L-glycero-beta-D-manno-heptose biosynthesis in Desulfuromonas acetoxidans DSM 684

Class: Nucleotide-sugar biosynthesis. Proteins placed by automatic annotation (unreviewed entries).

Sub-pathway: ADP-L-glycero-beta-D-manno-heptose from D-glycero-beta-D-manno-heptose 7-phosphate
Step 3 of 4: D-glycero-beta-D-manno-heptose 1-phosphate adenylyltransferase (EC 2.7.7.70); D-glycero-beta-D-manno-heptose-7-phosphate kinase (EC 2.7.1.167). Genes: hldE (Dace_1602, Q1K170)
  D-glycero-beta-D-manno-heptose 1-phosphate + ATP + H(+) = ADP-D-glycero-beta-D-manno-heptose + diphosphate [RHEA:27465]
  D-glycero-beta-D-manno-heptose 7-phosphate + ATP = D-glycero-beta-D-manno-heptose 1,7-bisphosphate + ADP + H(+) [RHEA:27473]
Step 4 of 4: ADP-glyceromanno-heptose 6-epimerase (EC 5.1.3.20). Genes: hldD (Dace_2240, Q1K0K1)
  ADP-D-glycero-beta-D-manno-heptose = ADP-L-glycero-beta-D-manno-heptose [RHEA:17577]
